Cysteine and methionine metabolism - Helicobacter gastrocanis
KEGG pathway hgs00270
Organism: Helicobacter gastrocanis (Prokaryotes > Bacteria > Campylobacterota > Helicobacter)
Genes are placed on KEGG's reference pathway by orthology. The organism may not use every step.
Only part of this genome's gene assignments is listed here.
Class: Metabolism > Amino acid metabolism

Cysteine and methionine are sulfur-containing amino acids. Cysteine is synthesized from serine through different pathways in different organism groups. In bacteria and plants, cysteine is converted from serine (via acetylserine) by transfer of hydrogen sulfide. In animals, methionine-derived homocysteine is used as sulfur source and its condensation product with serine (cystathionine) is converted to cysteine. Cysteine is metabolized to pyruvate in multiple routes. Methionine is an essential amino acid, which animals cannot synthesize. In bacteria and plants, methionine is synthesized from aspartate. S-Adenosylmethionine (SAM), synthesized from methionine and ATP, is a methyl group donor in many important transfer reactions including DNA methylation for regulation of gene expression. SAM may also be used to regenerate methionine in the methionine salvage pathway.

## Cysteine biosynthesis, serine => cysteine (module M00021, complete in this genome)
Step 1: L-Serine <=> O-Acetyl-L-serine. L-Serine + Acetyl-CoA <=> O-Acetyl-L-serine + CoA (R00586, EC 2.3.1.30). Catalysed by serine O-acetyltransferase: cysE (NHP190003_14120).
Step 2: O-Acetyl-L-serine + Hydrogen sulfide => L-Cysteine. O-Acetyl-L-serine + Hydrogen sulfide <=> L-Cysteine + Acetate (R00897, EC 2.5.1.47). Catalysed by cysteine synthase: cysK_1 (NHP190003_11740), cysK_2 (NHP190003_14110).

## Further reactions
- L-Methionine => S-Adenosyl-L-methionine. Orthophosphate + Diphosphate + S-Adenosyl-L-methionine <=> ATP + L-Methionine + H2O (R00177, EC 2.5.1.6). Catalysed by S-adenosylmethionine synthetase: metK (NHP190003_11360).
- S-Adenosylmethioninamine => 5'-Methylthioadenosine. S-Adenosylmethioninamine + Putrescine <=> 5'-Methylthioadenosine + Spermidine (R01920, EC 2.5.1.16). Catalysed by spermidine synthase: speE (NHP190003_08350).
- 5'-Methylthioadenosine => 5-Methylthio-D-ribose. 5'-Methylthioadenosine + H2O <=> Adenine + 5-Methylthio-D-ribose (R01401, EC 3.2.2.9). Catalysed by adenosylhomocysteine/aminodeoxyfutalosine nucleosidase: mtnN (NHP190003_00810).
- L-Aspartate => 4-Phospho-L-aspartate. ATP + L-Aspartate <=> ADP + 4-Phospho-L-aspartate (R00480, EC 2.7.2.4). Catalysed by aspartate kinase: lysC (NHP190003_06730).
- 4-Phospho-L-aspartate => L-Aspartate 4-semialdehyde. L-Aspartate 4-semialdehyde + Orthophosphate + NADP+ <=> 4-Phospho-L-aspartate + NADPH + H+ (R02291, EC 1.2.1.11). Catalysed by aspartate-semialdehyde dehydrogenase: asd (NHP190003_07590).
- L-Homoserine => O-Phospho-L-homoserine. ATP + L-Homoserine <=> ADP + O-Phospho-L-homoserine (R01771, EC 2.7.1.39). Catalysed by homoserine kinase: thrB (NHP190003_01610).
- L-Cystathionine => L-Homocysteine. L-Cystathionine + H2O <=> L-Homocysteine + Ammonia + Pyruvate (R01286, EC 4.4.1.13). Catalysed by cysteine-S-conjugate beta-lyase: metB (NHP190003_11730).
- S-Adenosyl-L-homocysteine => S-Ribosyl-L-homocysteine. S-Adenosyl-L-homocysteine + H2O <=> S-Ribosyl-L-homocysteine + Adenine (R00194, EC 3.2.2.9). Catalysed by adenosylhomocysteine/aminodeoxyfutalosine nucleosidase: mtnN.
- 2-Oxobutanoate <=> (S)-2-Aminobutanoate. (S)-2-Aminobutanoate + 2-Oxoglutarate <=> 2-Oxobutanoate + L-Glutamate (R10991, EC 2.6.1.42). Catalysed by branched-chain amino acid aminotransferase: ilvE (NHP190003_06530).
- L-Cysteine <=> Pyruvate. L-Cysteine + H2O <=> Hydrogen sulfide + Pyruvate + Ammonia (R00782, EC 4.4.1.13). Catalysed by cysteine-S-conjugate beta-lyase: metB.
- 3-Sulfino-L-alanine => 3-Sulfinylpyruvate. 3-Sulfino-L-alanine + 2-Oxoglutarate <=> 3-Sulfinylpyruvate + L-Glutamate (R02619, EC 2.6.1.1). Catalysed by aspartate aminotransferase: aspB (NHP190003_15140).
- L-Cysteine <=> Mercaptopyruvate. L-Cysteine + 2-Oxoglutarate <=> Mercaptopyruvate + Glutamate (R00896, EC 2.6.1.1). Catalysed by aspartate aminotransferase: aspB.
- L-Cysteate <=> 3-Sulfopyruvate. L-Cysteate + 2-Oxoglutarate <=> 3-Sulfopyruvate + L-Glutamate (R02433, EC 2.6.1.1). Catalysed by aspartate aminotransferase: aspB.
- L-Cystine => Thiocysteine. L-Cystine + H2O <=> Pyruvate + Ammonia + Thiocysteine (R02408, EC 4.4.1.13). Catalysed by cysteine-S-conjugate beta-lyase: metB.
- L-Serine => Dehydroalanine. L-Serine <=> Dehydroalanine + H2O (R00590, EC 4.3.1.17). Catalysed by L-serine dehydratase: sdaA (NHP190003_06780).
- 3-Phosphonooxypyruvate <=> 3-Phospho-D-glycerate. 3-Phospho-D-glycerate + NAD+ <=> 3-Phosphonooxypyruvate + NADH + H+ (R01513, EC 1.1.1.95). Catalysed by D-3-phosphoglycerate dehydrogenase / 2-oxoglutarate reductase: serA (NHP190003_08920).
- O-Phospho-L-serine => L-Cysteine. O-Phospho-L-serine + Hydrogen sulfide <=> L-Cysteine + Orthophosphate (R07274, EC 2.5.1.47). Catalysed by cysteine synthase: cysK_1, cysK_2.

## Modules complete in this genome
- Cysteine biosynthesis, serine => cysteine (M00021)
